Glycolysis in Campylobacter gracilis RM3268

Class: Carbohydrate degradation. Proteins placed by automatic annotation (unreviewed entries).

Sub-pathway: D-glyceraldehyde 3-phosphate and glycerone phosphate from D-glucose
Step 2 of 4: glucose-6-phosphate isomerase (EC 5.3.1.9). Genes: pgi (CAMGR0001_1723, C8PGW7)
  alpha-D-glucose 6-phosphate = beta-D-fructose 6-phosphate [RHEA:11816]
Step 4 of 4: fructose-bisphosphate aldolase (EC 4.1.2.13). Genes: fbaA (CAMGR0001_1229, C8PJ30)
  beta-D-fructose 1,6-bisphosphate = D-glyceraldehyde 3-phosphate + dihydroxyacetone phosphate [RHEA:14729]

Sub-pathway: D-glyceraldehyde 3-phosphate from glycerone phosphate
Step 1 of 1: triose-phosphate isomerase (EC 5.3.1.1). Genes: tpiA (CAMGR0001_2028, C8PLL8)
  D-glyceraldehyde 3-phosphate = dihydroxyacetone phosphate [RHEA:18585]

Sub-pathway: pyruvate from D-glyceraldehyde 3-phosphate
Step 2 of 5: phosphoglycerate kinase (EC 2.7.2.3). Genes: pgk (CAMGR0001_2029, C8PLL9)
  (2R)-3-phosphoglycerate + ATP = (2R)-3-phospho-glyceroyl phosphate + ADP [RHEA:14801]
Step 3 of 5: phosphoglycerate mutase (2,3-diphosphoglycerate-dependent) (EC 5.4.2.11); phosphoglycerate mutase (2,3-diphosphoglycerate-independent) (EC 5.4.2.12). Genes: gpmI (CAMGR0001_2074, C8PLR4)
  (2R)-2-phosphoglycerate = (2R)-3-phosphoglycerate [RHEA:15901]
Step 4 of 5: phosphopyruvate hydratase (EC 4.2.1.11). Genes: eno (CAMGR0001_0089, C8PIA8)
  (2R)-2-phosphoglycerate = phosphoenolpyruvate + H2O [RHEA:10164]
Step 5 of 5: pyruvate kinase (EC 2.7.1.40). Genes: pyk (CAMGR0001_1206, C8PJ07)
  pyruvate + ATP = phosphoenolpyruvate + ADP + H(+) [RHEA:18157]
